MapMan bin: Plant organogenesis > flower formation > photoperiodic pathway
Species: Solanum tuberosum
Database: MapMan bin assignment (Mercator4 v7, UniTato)
Identifier: 29.5.1
Parent bin: Plant organogenesis > flower formation
Child terms with annotated genes: 29 > 5 > 1 > 3 (4); 29 > 5 > 1 > 2 (5); Plant organogenesis > flower formation > photoperiodic pathway > floral promoter *(CONSTANS) (11); 29 > 5 > 1 > 4 (2); Plant organogenesis > flower formation > photoperiodic pathway > regulatory protein *(SRR1) (9); Plant organogenesis > flower formation > photoperiodic pathway > regulatory protein *(HDF1) (1)

29 > 5 > 1 > 3 (4):
- Soltu.DM.01G027830
- Soltu.DM.06G020510
- Soltu.DM.10G028420
- Soltu.DM.12G000540

29 > 5 > 1 > 2 (5):
- Soltu.DM.06G025850
- Soltu.DM.02G009620
- Soltu.DM.02G031630
- Soltu.DM.05G005140
- Soltu.DM.03G030070

Plant organogenesis > flower formation > photoperiodic pathway > floral promoter *(CONSTANS) (11):
Soltu.DM.02G030300, Soltu.DM.08G002010, Soltu.DM.02G030280, Soltu.DM.10G002470, Soltu.DM.07G001900, Soltu.DM.04G031450, Soltu.DM.02G030260, Soltu.DM.12G018630, Soltu.DM.12G023440, Soltu.DM.12G003910, Soltu.DM.01G019940

29 > 5 > 1 > 4 (2):
- Soltu.DM.04G001380
- Soltu.DM.05G002600

Plant organogenesis > flower formation > photoperiodic pathway > regulatory protein *(SRR1) (9):
Soltu.DM.09G016110, Soltu.DM.09G016120, Soltu.DM.11G009170, Soltu.DM.11G009190, Soltu.DM.11G009200, Soltu.DM.11G009210, Soltu.DM.11G009220, Soltu.DM.11G009300, Soltu.DM.11G009330

Plant organogenesis > flower formation > photoperiodic pathway > regulatory protein *(HDF1) (1):
- Soltu.DM.12G014510
